CMP-3-deoxy-D-manno-octulosonate biosynthesis in Pontibacter indicus

Class: Nucleotide-sugar biosynthesis. Proteins placed by automatic annotation (unreviewed entries).

Sub-pathway: CMP-3-deoxy-D-manno-octulosonate from 3-deoxy-D-manno-octulosonate and CTP
Step 1 of 1: 3-deoxy-manno-octulosonate cytidylyltransferase (EC 2.7.7.38). Genes: kdsB (SAMN05444128_1204, A0A1R3WY07)
  3-deoxy-alpha-D-manno-oct-2-ulosonate + CTP = CMP-3-deoxy-beta-D-manno-octulosonate + diphosphate [RHEA:23448]
